Anaplerotic Reactions in Paenibacillus ginsengihumi DSM 21568
Subsystem of EMBL GEMs Paenibacillus ginsengihumi DSM 21568, a genome-scale metabolic model of Paenibacillus ginsengihumi DSM 21568. It holds 8 reactions and 9 genes.
The model file names no subsystems; reactions are grouped by the subsystem or pathway that their identifiers have in BiGG, VMH, KEGG or MetaCyc, so a group may be only a fragment of its pathway.

- Isocitrate → Glyoxylate + Succinate in the cytosol. Isocitrate lyase (EC 4.1.3.1), encoded by WP_019533263.1.
- Acetyl-CoA + Glyoxylate + H2O → Coenzyme A + H+ + L-Malate in the cytosol. Malate synthase (EC 2.3.3.9), encoded by WP_019535172.1.
- L-Malate + Nicotinamide adenine dinucleotide → CO2 + Nicotinamide adenine dinucleotide - reduced + Pyruvate in the cytosol. Malic enzyme (NAD) (EC 1.1.1.39), encoded by WP_019536481.1.
- L-Malate + Nicotinamide adenine dinucleotide phosphate → CO2 + Nicotinamide adenine dinucleotide phosphate - reduced + Pyruvate in the cytosol. Malic enzyme (NADP) (EC 1.1.1.40), encoded by WP_019535515.1 or WP_019536481.1.
- H2O + Diphosphate → H+ + 2 Phosphate in the cytosol. Inorganic diphosphatase (EC 3.6.1.1), encoded by WP_019533409.1 or WP_019536032.1 or WP_019536048.1.
- H2O + Inorganic triphosphate → H+ + Phosphate + Diphosphate in the cytosol. Inorganic triphosphatase (EC 3.6.1.25), encoded by WP_019536048.1.
- CO2 + H2O + Phosphoenolpyruvate → H+ + Oxaloacetate + Phosphate in the cytosol. Phosphoenolpyruvate carboxylase (EC 4.1.1.31), encoded by WP_026326916.1.
- ATP + Oxaloacetate → ADP + CO2 + Phosphoenolpyruvate in the cytosol. Phosphoenolpyruvate carboxykinase (EC 4.1.1.49), encoded by WP_019537235.1.